GMP biosynthesis in Gasterosteus aculeatus aculeatus

Class: Purine metabolism. Proteins placed by automatic annotation (unreviewed entries).

Sub-pathway: GMP from XMP (L-Gln route)
Step 1 of 1: GMP synthase (glutamine-hydrolyzing) (EC 6.3.5.2). Genes: ENSGACG00000007053.2 (G3NVH5)
  XMP + L-glutamine + ATP + H2O = GMP + L-glutamate + AMP + diphosphate + 2 H(+) [RHEA:11680]
